# Xcr1
Organism: Rattus norvegicus

Ligands in cell-cell communication lists:
1. Xcl1 (Lymphotactin): listed by ConnectomeDB2025; inferred from the human pair; PMID 11446740, 9632725